A KEGG organism pathway
Organism: Poecilia latipinna (sailfin molly) (Eukaryotes > Animals > Fishes > other Teleostei)
Genes are placed on KEGG's reference pathway by orthology. The organism may not use every step.

[Interactions and regulation (reference wiring, genes placed by orthology)]
calml4a group (calml4a, calm1a, calm2a, calm3a, 106936200 [CALM]) binds myo3a/myo3b.
myo3a/myo3b binds actb1 group (actb1, actb2, 106942557 [ACTB_G1], 106945923 [ACTB_G1]).
106954508 [GNAQ]/106963571 [GNAQ]/106939862 [GNG13] activates plcb1 group (plcb1, plcb3, plcb2, plcb4b).
plcb1 group activates Diacylglycerol and D-myo-Inositol 1,4,5-trisphosphate.
Diacylglycerol activates prkcab/prkcaa.
prkcab/prkcaa activates trpc4b by phosphorylation.
D-myo-Inositol 1,4,5-trisphosphate activates itpr1/106936350 [ITPR1].
Arachidonate activates trpc4b.
Calcium cation activates prkcab/prkcaa.
Calcium cation binds calml4a group.
Calcium cation acts indirectly on trpc4b.

[Genes]
adrbk2 (106955254): beta-adrenergic receptor kinase 2 [K00910; EC 2.7.11.15]
106958266: beta-adrenergic receptor kinase 2 isoform X1 [K00910; EC 2.7.11.15]
106936200: calmodulin [K02183]
calml4a (106952190): calmodulin-like protein 4 [K02183]
calm1a (106954010): calmodulin [K02183]
calm2a (106959462): calmodulin [K02183]
calm3a (106963247): calmodulin [K02183]
prkcab (106957043): protein kinase C alpha type isoform X1 [K02677; EC 2.7.11.13]
prkcaa (106957385): protein kinase C alpha type isoform X1 [K02677; EC 2.7.11.13]
106940207: calcium/calmodulin-dependent protein kinase type II subunit gamma-like isoform X1 [K04515; EC 2.7.11.17]
camk2b2 (106948127): calcium/calmodulin-dependent protein kinase type II subunit beta isoform X1 [K04515; EC 2.7.11.17]
camk2a (106948563): calcium/calmodulin-dependent protein kinase type II subunit alpha [K04515; EC 2.7.11.17]
camk2b1 (106955966): calcium/calmodulin-dependent protein kinase type II delta chain isoform X1 [K04515; EC 2.7.11.17]
106958643: calcium/calmodulin-dependent protein kinase type II delta 2 chain isoform X1 [K04515; EC 2.7.11.17]
camk2g2 (106959359): calcium/calmodulin-dependent protein kinase type II subunit gamma isoform X1 [K04515; EC 2.7.11.17]
106939862: guanine nucleotide-binding protein G(I)/G(S)/G(O) subunit gamma-13-like [K04547]
106954508: guanine nucleotide-binding protein subunit alpha-11-like [K04634]
106963571: guanine nucleotide-binding protein G(q) subunit alpha [K04634]
106936350: inositol 1,4,5-triphosphate receptor type 1 [K04958]
itpr1 (106950616): inositol 1,4,5-triphosphate receptor type 1 [K04958]
trpc4b (106951415): transient receptor potential cation channel subfamily C member 4 [K04967]
106942557: actin, cytoplasmic-like [K05692]
106945923: actin, cytoplasmic 1-like [K05692]
actb1 (106948335): actin, cytoplasmic 2 [K05692]
actb2 (106956540): actin, cytoplasmic 1 [K05692]
plcb1 (106946450): 1-phosphatidylinositol 4,5-bisphosphate phosphodiesterase beta-1 [K05858; EC 3.1.4.11]
plcb3 (106947996): 1-phosphatidylinositol 4,5-bisphosphate phosphodiesterase beta-3-like isoform X1 [K05858; EC 3.1.4.11]
plcb2 (106952301): 1-phosphatidylinositol 4,5-bisphosphate phosphodiesterase beta-2 [K05858; EC 3.1.4.11]
plcb4b (106954535): 1-phosphatidylinositol 4,5-bisphosphate phosphodiesterase beta-4 isoform X1 [K05858; EC 3.1.4.11]
plcb1 (106959955): 1-phosphatidylinositol 4,5-bisphosphate phosphodiesterase beta-1-like [K05858; EC 3.1.4.11]
myo3a (106951086): myosin-IIIa isoform X1 [K08834; EC 2.7.11.1]
myo3b (106955217): myosin-IIIb isoform X1 [K08834; EC 2.7.11.1]
daglb (106952093): sn1-specific diacylglycerol lipase beta [K13806; EC 3.1.1.116]
dagla (106958186): sn1-specific diacylglycerol lipase alpha isoform X1 [K13806; EC 3.1.1.116]
ppef1 (106952014): serine/threonine-protein phosphatase with EF-hands 1 [K13807; EC 3.1.3.16]
ppef2a (106953075): serine/threonine-protein phosphatase with EF-hands 2-like [K13807; EC 3.1.3.16]
ppef2b (106959049): serine/threonine-protein phosphatase with EF-hands 2 isoform X1 [K13807; EC 3.1.3.16]

The pathway described above: Phototransduction - fly - Poecilia latipinna (sailfin molly)
KEGG pathway plai04745
Class: Organismal Systems > Sensory system
